# Lipid metabolism > glycerolipid biosynthesis > phosphatidylethanolamine > mitochondrial phosphatidylserine decarboxylation pathway > membrane juxtaposition-dependent route > MICOS complex

Organism: Eragrostis curvula
Source: MapMan bin assignment (PLAZA 5.0)

Lipid metabolism > glycerolipid biosynthesis > phosphatidylethanolamine > mitochondrial phosphatidylserine decarboxylation pathway > membrane juxtaposition-dependent route > MICOS complex > component Mic60 (1):
EJB05_39822

Lipid metabolism > glycerolipid biosynthesis > phosphatidylethanolamine > mitochondrial phosphatidylserine decarboxylation pathway > membrane juxtaposition-dependent route > MICOS complex > component Mic10 (2):
EJB05_03500, EJB05_50670

Lipid metabolism > glycerolipid biosynthesis > phosphatidylethanolamine > mitochondrial phosphatidylserine decarboxylation pathway > membrane juxtaposition-dependent route > MICOS complex > component DGS1 (1):
EJB05_06583

Identifier: 5.2.4.3.2.1
Parent bin: Lipid metabolism > glycerolipid biosynthesis > phosphatidylethanolamine > mitochondrial phosphatidylserine decarboxylation pathway > membrane juxtaposition-dependent route
Child terms with annotated genes: Lipid metabolism > glycerolipid biosynthesis > phosphatidylethanolamine > mitochondrial phosphatidylserine decarboxylation pathway > membrane juxtaposition-dependent route > MICOS complex > component Mic60 (1); Lipid metabolism > glycerolipid biosynthesis > phosphatidylethanolamine > mitochondrial phosphatidylserine decarboxylation pathway > membrane juxtaposition-dependent route > MICOS complex > component Mic10 (2); Lipid metabolism > glycerolipid biosynthesis > phosphatidylethanolamine > mitochondrial phosphatidylserine decarboxylation pathway > membrane juxtaposition-dependent route > MICOS complex > component DGS1 (1)
